# Or8a1b
Organism: Mus musculus (translated from human by orthology)
Evidence: text mining, prediction, high-throughput screens or automatic expansion of pathway diagrams; not curated as such by hand
Identifier: Q8VGE3

Text-mined or predicted regulation:
- Transcription factors without a cited paper, each regulates transcription of Or8a1b: Ctcf, Egr1 [PAZAR, DoRothEA confidence D]